Pathway: Tyrosine metabolism - Bradyrhizobium icense
KEGG pathway bic00350
Organism: Bradyrhizobium icense (Prokaryotes > Bacteria > Alphaproteobacteria > Bradyrhizobium)
Derived from the reference map by orthology, which does not show that the pathway is active here.
Class: Metabolism > Amino acid metabolism

## Tyrosine degradation, tyrosine => homogentisate (module M00044, partly present)
(1) L-Tyrosine <=> 3-(4-Hydroxyphenyl)pyruvate. L-Tyrosine + 2-Oxoglutarate <=> 3-(4-Hydroxyphenyl)pyruvate + L-Glutamate (R00734, EC 2.6.1.1, 2.6.1.9). Catalysed by aspartate aminotransferase: LMTR13_25020, LMTR13_25100, LMTR13_32825; histidinol-phosphate aminotransferase: LMTR13_24875, LMTR13_34560.
(2) 3-(4-Hydroxyphenyl)pyruvate => Homogentisate. 3-(4-Hydroxyphenyl)pyruvate + Oxygen <=> Homogentisate + CO2 (R02521, EC 1.13.11.27). Catalysed by 4-hydroxyphenylpyruvate dioxygenase: LMTR13_37155.
(3) Homogentisate => 4-Maleylacetoacetate. Homogentisate + Oxygen <=> 4-Maleylacetoacetate (R02519, EC 1.13.11.5). Catalysed by homogentisate 1,2-dioxygenase: LMTR13_37175.
(4) 4-Maleylacetoacetate <=> 4-Fumarylacetoacetate (R03181, EC 5.2.1.2). Catalysed by maleylacetoacetate isomerase: LMTR13_02025, LMTR13_35375.
(5) 4-Fumarylacetoacetate => Acetoacetate + Fumarate. Acetoacetate + Fumarate <=> 4-Fumarylacetoacetate + H2O (R01364, EC 3.7.1.2). Catalysed by fumarylacetoacetase: LMTR13_37170.

## Further reactions
  2-Hydroxy-5-carboxymethylmuconate semialdehyde <=> 5-Carboxymethyl-2-hydroxymuconate. 2-Hydroxy-5-carboxymethylmuconate semialdehyde + NAD+ + H2O <=> 5-Carboxymethyl-2-hydroxymuconate + NADH + H+ (R04418, EC 1.2.1.60). Catalysed by 5-carboxymethyl-2-hydroxymuconic-semialdehyde dehydrogenase: LMTR13_28450.
  5-Carboxymethyl-2-hydroxymuconate <=> 5-Carboxy-2-oxohept-3-enedioate (R04379, EC 5.3.3.10). Catalysed by 5-carboxymethyl-2-hydroxymuconate isomerase: LMTR13_28445.
  Tyramine => 4-Hydroxyphenylacetaldehyde. Tyramine + H2O + Oxygen <=> 4-Hydroxyphenylacetaldehyde + Ammonia + Hydrogen peroxide (R02382, EC 1.4.3.21, 1.4.3.4). Catalysed by monoamine oxidase: LMTR13_38135; primary-amine oxidase: tynA (LMTR13_34190).
  2,5-Dihydroxybenzoate => Maleylpyruvate. 2,5-Dihydroxybenzoate + Oxygen <=> Maleylpyruvate (R02656, EC 1.13.11.4). Catalysed by gentisate 1,2-dioxygenase: LMTR13_02020, LMTR13_05320.
  3-Fumarylpyruvate => Pyruvate + Fumarate. 3-Fumarylpyruvate + H2O <=> Fumarate + Pyruvate (R01085, EC 3.7.1.20). Catalysed by fumarylpyruvate hydrolase: LMTR13_28290.
  2-Hydroxyhepta-2,4-dienedioate => 2,4-Dihydroxyhept-2-enedioate. 2-Hydroxyhepta-2,4-dienedioate + H2O <=> 2,4-Dihydroxyhept-2-enedioate (R06897, EC 4.2.1.-). Catalysed by 2-oxo-hept-3-ene-1,7-dioate hydratase: LMTR13_21620, LMTR13_28440.
  2,4-Dihydroxyhept-2-enedioate => Succinate semialdehyde. Succinate semialdehyde + Pyruvate <=> 2,4-Dihydroxyhept-2-enedioate (R01647, EC 4.1.2.52). Catalysed by 4-hydroxy-2-oxoheptanedioate aldolase: LMTR13_15560, LMTR13_28425.
  Succinate semialdehyde => Succinate. Succinate semialdehyde + NAD+ + H2O <=> Succinate + NADH + H+ (R00713, EC 1.2.1.16). Catalysed by succinate-semialdehyde dehydrogenase / glutarate-semialdehyde dehydrogenase: gabD (LMTR13_00925), gabD (LMTR13_13975), LMTR13_26005, LMTR13_32205.
  Succinate semialdehyde => Succinate. Succinate semialdehyde + NADP+ + H2O <=> Succinate + NADPH + H+ (R00714, EC 1.2.1.16, 1.2.1.79). Catalysed by succinate-semialdehyde dehydrogenase / glutarate-semialdehyde dehydrogenase: gabD, LMTR13_26005, LMTR13_32205.
  2-Oxohept-3-enedioate => 2,4-Dihydroxyhept-2-enedioate. 2-Oxohept-3-enedioate + H2O <=> 2,4-Dihydroxyhept-2-enedioate (R04132, EC 4.2.1.-). Catalysed by 2-oxo-hept-3-ene-1,7-dioate hydratase: LMTR13_21620, LMTR13_28440.
  Dopamine => 3,4-Dihydroxyphenylacetaldehyde. Dopamine + H2O + Oxygen <=> 3,4-Dihydroxyphenylacetaldehyde + Ammonia + Hydrogen peroxide (R04300, EC 1.4.3.21, 1.4.3.4). Catalysed by monoamine oxidase: LMTR13_38135; primary-amine oxidase: tynA.
  3-Methoxytyramine => 3-Methoxy-4-hydroxyphenylacetaldehyde. 3-Methoxytyramine + H2O + Oxygen <=> 3-Methoxy-4-hydroxyphenylacetaldehyde + Hydrogen peroxide + Ammonia (R04890, EC 1.4.3.4). Catalysed by monoamine oxidase: LMTR13_38135.
  L-Noradrenaline => 3,4-Dihydroxymandelaldehyde. L-Noradrenaline + H2O + Oxygen <=> 3,4-Dihydroxymandelaldehyde + Ammonia + Hydrogen peroxide (R02532, EC 1.4.3.4). Catalysed by monoamine oxidase: LMTR13_38135.
  L-Normetanephrine => 3-Methoxy-4-hydroxyphenylglycolaldehyde. L-Normetanephrine + H2O + Oxygen <=> 3-Methoxy-4-hydroxyphenylglycolaldehyde + Ammonia + Hydrogen peroxide (R04893, EC 1.4.3.4). Catalysed by monoamine oxidase: LMTR13_38135.
  L-Adrenaline => 3,4-Dihydroxymandelaldehyde. L-Adrenaline + H2O + Oxygen <=> 3,4-Dihydroxymandelaldehyde + Methylamine + Hydrogen peroxide (R02919, EC 1.4.3.4). Catalysed by monoamine oxidase: LMTR13_38135.
  L-Metanephrine => 3-Methoxy-4-hydroxyphenylglycolaldehyde. L-Metanephrine + H2O + Oxygen <=> 3-Methoxy-4-hydroxyphenylglycolaldehyde + Hydrogen peroxide + Methylamine (R04894, EC 1.4.3.4). Catalysed by monoamine oxidase: LMTR13_38135.
  (R)-3-(4-Hydroxyphenyl)lactate <=> 3-(4-Hydroxyphenyl)pyruvate. (R)-3-(4-Hydroxyphenyl)lactate + NAD+ <=> 3-(4-Hydroxyphenyl)pyruvate + NADH + H+ (R03337, EC 1.1.1.237). Catalysed by hydroxycarboxylate dehydrogenase B: LMTR13_28430.
  (R)-3-(4-Hydroxyphenyl)lactate <=> 3-(4-Hydroxyphenyl)pyruvate. (R)-3-(4-Hydroxyphenyl)lactate + NADP+ <=> 3-(4-Hydroxyphenyl)pyruvate + NADPH + H+ (R03339, EC 1.1.1.237). Catalysed by hydroxycarboxylate dehydrogenase B: LMTR13_28430.
  3,4-Dihydroxyphenylethyleneglycol <=> 3,4-Dihydroxymandelaldehyde. 3,4-Dihydroxyphenylethyleneglycol + NAD+ <=> 3,4-Dihydroxymandelaldehyde + NADH + H+ (R04880, EC 1.1.1.1). Catalysed by S-(hydroxymethyl)glutathione dehydrogenase / alcohol dehydrogenase: LMTR13_13675, LMTR13_35690; alcohol dehydrogenase, propanol-preferring: LMTR13_15780, LMTR13_20155, LMTR13_22550, LMTR13_29235.
